Protein homeostasis > ubiquitin-proteasome system > ubiquitin-fold protein conjugation > Cullin-based ubiquitylation complexes > CUL3-BTB E3 ubiquitin ligase complexes > scaffold component CUL3
Zoysia japonica ssp. nagirizaki, MapMan bin assignment (PLAZA 5.0)

Identifier: 19.2.2.8.2.1
Parent bin: Protein homeostasis > ubiquitin-proteasome system > ubiquitin-fold protein conjugation > Cullin-based ubiquitylation complexes > CUL3-BTB E3 ubiquitin ligase complexes

Genes assigned to this bin (2):
- Zjn_sc00007.1.g04860.1.sm.mkhc
- Zjn_sc00022.1.g01380.1.sm.mkhc
